NADH dehydrogenase in Oceanobacillus iheyensis HTE831

Genome GCF_000011245.1 (Bacilli); 1 of 15 orthologous groups present.

- NuoL, Membrane H+-translocase/NADH:ubiquinone oxidoreductase subunit 5 (chain L)/Multisubunit Na+/H+ antiporter, MnhA subunit (COG1009; EC 7.1.1.2): OB_RS10260 (WP_011066387.1, 805 aa), OB_RS15850 (WP_011067506.1, 805 aa)
  a ubiquinone + NADH + 5 H(+)(in) = a ubiquinol + NAD(+) + 4 H(+)(out)
Not found in this genome: NuoB (COG0377), NuoD (COG0649), NuoK (COG0713), NuoA (COG0838), NuoJ (COG0839), NuoC (COG0852), NuoH (COG1005), NuoN (COG1007), NuoM (COG1008), NuoG (COG1034), NuoI (COG1143), NuoF (COG1894), NuoE (COG1905), NDUFA12 (COG3761)
